N-acetylmuramate degradation in Velocimicrobium porci

Class: Amino-sugar metabolism. Proteins placed by automatic annotation (unreviewed entries).

Member: N-acetylmuramic acid 6-phosphate etherase (EC 4.2.1.126). Genes: murQ (FYJ58_06860, A0A6L5XYI9)
  N-acetyl-D-muramate 6-phosphate + H2O = N-acetyl-D-glucosamine 6-phosphate + (R)-lactate [RHEA:26410]
